# Nucleotide metabolism > pyrimidines > de novo biosynthesis

Organism: Olea europaea
Source: MapMan bin assignment (PLAZA 5.0)

Nucleotide metabolism > pyrimidines > de novo biosynthesis > carbamoyl phosphate synthetase heterodimer (4):
- Oeu037781.1
- Oeu046772.1
- Oeu047648.2
- Oeu047812.2

Nucleotide metabolism > pyrimidines > de novo biosynthesis > aspartate transcarbamoylase (1):
Oeu013123.1

Nucleotide metabolism > pyrimidines > de novo biosynthesis > dihydroorotate dehydrogenase (1):
Oeu063362.5

Nucleotide metabolism > pyrimidines > de novo biosynthesis > UMP synthase (3):
- Oeu002655.1
- Oeu003925.2
- Oeu056551.1

Nucleotide metabolism > pyrimidines > de novo biosynthesis > CTP synthetase (4):
Oeu006466.1 Oeu046911.2 Oeu008738.1 Oeu005611.1

Identifier: 6.2.1
Parent bin: Nucleotide metabolism > pyrimidines
Child terms with annotated genes: Nucleotide metabolism > pyrimidines > de novo biosynthesis > carbamoyl phosphate synthetase heterodimer (4); Nucleotide metabolism > pyrimidines > de novo biosynthesis > aspartate transcarbamoylase (1); Nucleotide metabolism > pyrimidines > de novo biosynthesis > dihydroorotate dehydrogenase (1); Nucleotide metabolism > pyrimidines > de novo biosynthesis > UMP synthase (3); Nucleotide metabolism > pyrimidines > de novo biosynthesis > CTP synthetase (4)
